Dhx32
Organism: Mus musculus (translated from human by orthology)
Evidence: text mining, prediction, high-throughput screens or automatic expansion of pathway diagrams; not curated as such by hand
Identifier: Q8BZS9
Protein name: Putative pre-mRNA-splicing factor ATP-dependent RNA helicase DHX32

Text-mined or predicted regulation:
1. Transcription factors without a cited paper, each regulates transcription of Dhx32: Ctcf, E2f4, Egr1, Epas1, Foxa1, Gata3, Hnf4a, Mitf, Prdm14, Tfap2c, Znf263 [PAZAR, DoRothEA confidence D]; Irf3, Jun, Kat2a, Nrf1, Supt20, Zzz3 [ENCODE-proximal]; Spi1 [HOCOMOCO, PAZAR, DoRothEA confidence C]